Pathway: Glycolysis / Gluconeogenesis - Iodobacter fluviatilis
KEGG pathway ifl00010
Organism: Iodobacter fluviatilis (Prokaryotes > Bacteria > Betaproteobacteria > Iodobacter)
Genes are placed on KEGG's reference pathway by orthology. The organism may not use every step.
Only part of this genome's gene assignments is listed here.
Class: Metabolism > Carbohydrate metabolism

[Glycolysis, core module involving three-carbon compounds (module M00002, complete in this genome)]
(1) Glycerone phosphate <=> D-Glyceraldehyde 3-phosphate. D-Glyceraldehyde 3-phosphate <=> Glycerone phosphate (R01015, EC 5.3.1.1). Catalysed by triosephosphate isomerase (TIM): tpiA (C1H71_04375).
(2) D-Glyceraldehyde 3-phosphate <=> 3-Phospho-D-glyceroyl phosphate. D-Glyceraldehyde 3-phosphate + Orthophosphate + NAD+ <=> 3-Phospho-D-glyceroyl phosphate + NADH + H+ (R01061, EC 1.2.1.12). Catalysed by glyceraldehyde 3-phosphate dehydrogenase (phosphorylating): gap (C1H71_12275).
(3) 3-Phospho-D-glyceroyl phosphate <=> 3-Phospho-D-glycerate. ATP + 3-Phospho-D-glycerate <=> ADP + 3-Phospho-D-glyceroyl phosphate (R01512, EC 2.7.2.3). Catalysed by phosphoglycerate kinase: pgk (C1H71_07095).
(4) 3-Phospho-D-glycerate <=> 2-Phospho-D-glycerate. 2-Phospho-D-glycerate <=> 3-Phospho-D-glycerate (R01518, EC 5.4.2.12). Catalysed by 2,3-bisphosphoglycerate-independent phosphoglycerate mutase: C1H71_05045.
(5) 2-Phospho-D-glycerate <=> Phosphoenolpyruvate. Reaction R00658.
(6) Phosphoenolpyruvate => Pyruvate. ATP + Pyruvate <=> ADP + Phosphoenolpyruvate (R00200, EC 2.7.1.40). Catalysed by pyruvate kinase: pyk (C1H71_06105).

[Pyruvate oxidation, pyruvate => acetyl-CoA (module M00307, complete in this genome)]
(1) Pyruvate + Thiamin diphosphate => 2-(alpha-Hydroxyethyl)thiamine diphosphate. Pyruvate + Thiamin diphosphate <=> 2-(alpha-Hydroxyethyl)thiamine diphosphate + CO2 (R00014, EC 1.2.4.1). Catalysed by pyruvate dehydrogenase E1 component: aceE (C1H71_12240).
(2) 2-(alpha-Hydroxyethyl)thiamine diphosphate + Enzyme N6-(lipoyl)lysine <=> [Dihydrolipoyllysine-residue acetyltransferase] S-acetyldihydrolipoyllysine + Thiamin diphosphate (R03270, EC 1.2.4.1). Catalysed by pyruvate dehydrogenase E1 component: aceE.
(3) [Dihydrolipoyllysine-residue acetyltransferase] S-acetyldihydrolipoyllysine <=> Acetyl-CoA + Enzyme N6-(dihydrolipoyl)lysine. Acetyl-CoA + Enzyme N6-(dihydrolipoyl)lysine <=> CoA + [Dihydrolipoyllysine-residue acetyltransferase] S-acetyldihydrolipoyllysine (R02569, EC 2.3.1.12). Catalysed by pyruvate dehydrogenase E2 component (dihydrolipoyllysine-residue acetyltransferase): aceF (C1H71_12235).
- Alternative to steps 1-3: Pyruvate => Acetyl-CoA. Pyruvate + CoA + NAD+ <=> Acetyl-CoA + CO2 + NADH + H+ (R00209, EC 1.2.1.104). Catalysed by pyruvate dehydrogenase E1 component: aceE; dihydrolipoyl dehydrogenase: lpdA (C1H71_12230), lpdA (C1H71_15620); pyruvate dehydrogenase E2 component (dihydrolipoyllysine-residue acetyltransferase): aceF.
(4) Enzyme N6-(dihydrolipoyl)lysine <=> Enzyme N6-(lipoyl)lysine. Enzyme N6-(dihydrolipoyl)lysine + NAD+ <=> Enzyme N6-(lipoyl)lysine + NADH + H+ (R07618, EC 1.8.1.4). Catalysed by dihydrolipoyl dehydrogenase: lpdA.

[Further reactions]
- Acetate => Acetyl-CoA. ATP + Acetate + CoA <=> AMP + Diphosphate + Acetyl-CoA (R00235, EC 6.2.1.1). Catalysed by acetyl-CoA synthetase: acs (C1H71_11630).
- Acetaldehyde <=> Acetate. Acetaldehyde + NADP+ + H2O <=> Acetate + NADPH + H+ (R00711, EC 1.2.1.-). Catalysed by aldehyde dehydrogenase: C1H71_05365.
- D-Glucose => alpha-D-Glucose 6-phosphate. Protein N(pi)-phospho-L-histidine + D-Glucose <=> Protein histidine + alpha-D-Glucose 6-phosphate (R02738, EC 2.7.1.199). Catalysed by glucose PTS system EIICB or EIICBA component: C1H71_08825.

[Modules complete in this genome]
- Glycolysis, core module involving three-carbon compounds (M00002)
- Glycolysis (Embden-Meyerhof pathway), glucose => pyruvate (M00001)
- Pyruvate oxidation, pyruvate => acetyl-CoA (M00307)
